Organism: Citrus clementina
Source: MapMan bin assignment (PLAZA 5.0)

Component (1):
- LOC18041353 (tRNA (carboxymethyluridine(34)-5-O)-methyltransferase)

Component (1):
- LOC18042581 (multifunctional methyltransferase subunit TRM112 homolog A)

MapMan bin: RNA processing > RNA modification > tRNA methylation > TRM9-TRM112 tRNA uridine-methyltransferase complex
Identifier: 16.5.7.4
Parent bin: RNA processing > RNA modification > tRNA methylation
Child terms with annotated genes: RNA processing > RNA modification > tRNA methylation > TRM9-TRM112 tRNA uridine-methyltransferase complex > component TRM9 (1); RNA processing > RNA modification > tRNA methylation > TRM9-TRM112 tRNA uridine-methyltransferase complex > component TRM112 (1)
